# Tetracycline biosynthesis - Mycobacteroides abscessus subsp. massiliense CCUG 48898 = JCM 15300
KEGG pathway mabl00253
Organism: Mycobacteroides abscessus subsp. massiliense CCUG 48898 = JCM 15300 (Prokaryotes > Bacteria > Actinomycetota > Mycobacteroides)
Projected from a reference pathway through KEGG orthologs, so not all of it need apply to this organism.
Class: Metabolism > Metabolism of terpenoids and polyketides

## Reactions
- Tetracycline => Chlortetracycline. Tetracycline + FADH2 + Cl- + Oxygen + H+ <=> Chlortetracycline + FAD + 2 H2O (R11478, EC 1.14.19.49). Catalysed by tetracycline 7-halogenase / FADH2 O2-dependent halogenase: MMASJCM_2233.
- Tetracycline => 11a-Hydroxytetracycline. Tetracycline + NADPH + H+ + Oxygen <=> 11a-Hydroxytetracycline + NADP+ + H2O (R11449, EC 1.14.13.231). Catalysed by tetracycline 11a-monooxygenase, tetracycline resistance protein: MMASJCM_1515.
- Oxytetracycline => 11a-Hydroxyoxytetracycline. Oxytetracycline + NADPH + H+ + Oxygen <=> 11a-Hydroxyoxytetracycline + NADP+ + H2O (R11525, EC 1.14.13.231). Catalysed by tetracycline 11a-monooxygenase, tetracycline resistance protein: MMASJCM_1515.
- Chlortetracycline => 11a-Hydroxy-7-chlortetracycline. Chlortetracycline + NADPH + H+ + Oxygen <=> 11a-Hydroxy-7-chlortetracycline + NADP+ + H2O (R11526, EC 1.14.13.231). Catalysed by tetracycline 11a-monooxygenase, tetracycline resistance protein: MMASJCM_1515.
